A KEGG organism pathway
Organism: Mycolicibacterium senegalense (Prokaryotes > Bacteria > Actinomycetota > Mycolicibacterium)
The steps and any description are KEGG's general ones. This genome's genes are matched to them by orthology.

Reaction sequence 1:
Step 1: D-Fructose 6-phosphate => D-Glucosamine 6-phosphate. L-Glutamine + D-Fructose 6-phosphate <=> L-Glutamate + D-Glucosamine 6-phosphate (R00768, EC 2.6.1.16). Catalysed by glutamine---fructose-6-phosphate transaminase (isomerizing): glmS (K3U95_07015).
Step 2: D-Glucosamine 6-phosphate <=> alpha-D-Glucosamine 1-phosphate. alpha-D-Glucosamine 1-phosphate <=> D-Glucosamine 6-phosphate (R02060, EC 5.4.2.10). Catalysed by phosphoglucosamine mutase: glmM (K3U95_06890).
Step 3: alpha-D-Glucosamine 1-phosphate => N-Acetyl-alpha-D-glucosamine 1-phosphate. Acetyl-CoA + alpha-D-Glucosamine 1-phosphate <=> CoA + N-Acetyl-alpha-D-glucosamine 1-phosphate (R05332, EC 2.3.1.157). Catalysed by bifunctional UDP-N-acetylglucosamine pyrophosphorylase / glucosamine-1-phosphate N-acetyltransferase: glmU (K3U95_22600).
Step 4: N-Acetyl-alpha-D-glucosamine 1-phosphate => UDP-N-acetyl-alpha-D-glucosamine. UTP + N-Acetyl-alpha-D-glucosamine 1-phosphate <=> Diphosphate + UDP-N-acetyl-alpha-D-glucosamine (R00416, EC 2.7.7.23). Catalysed by bifunctional UDP-N-acetylglucosamine pyrophosphorylase / glucosamine-1-phosphate N-acetyltransferase: glmU.
Step 5: UDP-N-acetyl-alpha-D-glucosamine => UDP-N-acetyl-3-(1-carboxyvinyl)-D-glucosamine. Phosphoenolpyruvate + UDP-N-acetyl-alpha-D-glucosamine <=> UDP-N-acetyl-3-(1-carboxyvinyl)-D-glucosamine + Orthophosphate (R00660, EC 2.5.1.7). Catalysed by UDP-N-acetylglucosamine 1-carboxyvinyltransferase: murA (K3U95_08630).
Step 6: UDP-N-acetyl-3-(1-carboxyvinyl)-D-glucosamine => UDP-N-acetylmuramate. UDP-N-acetylmuramate + NAD+ <=> UDP-N-acetyl-3-(1-carboxyvinyl)-D-glucosamine + NADH + H+ (R03191, EC 1.3.1.98). Catalysed by UDP-N-acetylmuramate dehydrogenase: K3U95_04600. Alternatively: UDP-N-acetylmuramate + NADP+ <=> UDP-N-acetyl-3-(1-carboxyvinyl)-D-glucosamine + NADPH + H+ (R03192, EC 1.3.1.98). Catalysed by UDP-N-acetylmuramate dehydrogenase: K3U95_04600.

Reaction sequence 2:
Step 1: D-Fructose 6-phosphate <=> D-Mannose 6-phosphate. D-Mannose 6-phosphate <=> D-Fructose 6-phosphate (R00772, EC 5.3.1.8). Catalysed by mannose-6-phosphate isomerase: manA (K3U95_20410).
Step 2: D-Mannose 6-phosphate <=> D-Mannose 1-phosphate (R01818, EC 5.4.2.8). Catalysed by phosphomannomutase: K3U95_20420, K3U95_08005.
Step 3: D-Mannose 1-phosphate <=> GDP-mannose. GTP + D-Mannose 1-phosphate <=> Diphosphate + GDP-mannose (R00885, EC 2.7.7.13). Catalysed by mannose-1-phosphate guanylyltransferase: K3U95_20460.

Reaction sequence 3:
Step 1: UDP-glucose <=> UDP-alpha-D-galactose (R00291, EC 5.1.3.2). Catalysed by UDP-glucose 4-epimerase: K3U95_26225, K3U95_04795.
Step 2: UDP-alpha-D-galactose <=> UDP-alpha-D-galactofuranose (R00505, EC 5.4.99.9). Catalysed by UDP-galactopyranose mutase: glf (K3U95_27575).

Reaction sequence 4 (genes listed for only part of it):
Step 1: alpha-D-Glucose => alpha-D-Glucose 6-phosphate. ATP + alpha-D-Glucose <=> ADP + alpha-D-Glucose 6-phosphate (R01786, EC 2.7.1.2). Catalysed by glucokinase: K3U95_06025. Alternatively: Polyphosphate + alpha-D-Glucose <=> Polyphosphate + alpha-D-Glucose 6-phosphate (R02189, EC 2.7.1.63). Catalysed by polyphosphate glucokinase: K3U95_16825.
Step 2: alpha-D-Glucose 6-phosphate <=> D-Glucose 1-phosphate. Reaction R00959. No gene is listed for this step.
Step 3: D-Glucose 1-phosphate <=> UDP-glucose. UTP + D-Glucose 1-phosphate <=> Diphosphate + UDP-glucose (R00289, EC 2.7.7.9). Catalysed by UTP--glucose-1-phosphate uridylyltransferase: K3U95_22850, K3U95_26830.

Further reactions:
* UDP-glucose => UDP-glucuronate. UDP-glucose + H2O + 2 NAD+ <=> UDP-glucuronate + 2 NADH + 2 H+ (R00286, EC 1.1.1.22). Catalysed by UDPglucose 6-dehydrogenase: K3U95_20695, K3U95_03280.
* alpha-D-Galactose => alpha-D-Galactose 1-phosphate. ATP + alpha-D-Galactose <=> ADP + alpha-D-Galactose 1-phosphate (R01092, EC 2.7.1.6). Catalysed by galactokinase: K3U95_05485.
* D-Glucosamine 6-phosphate => D-Fructose 6-phosphate. D-Glucosamine 6-phosphate + H2O <=> D-Fructose 6-phosphate + Ammonia (R00765, EC 3.5.99.6). Catalysed by glucosamine-6-phosphate deaminase: nagB (K3U95_19515).
* N-Acetyl-D-glucosamine 6-phosphate => D-Glucosamine 6-phosphate. N-Acetyl-D-glucosamine 6-phosphate + H2O <=> D-Glucosamine 6-phosphate + Acetate (R02059, EC 3.5.1.25). Catalysed by N-acetylglucosamine-6-phosphate deacetylase: nagA (K3U95_19510).
* N-Acetyl-D-glucosamine => N-Acetyl-D-glucosamine 6-phosphate. Protein N(pi)-phospho-L-histidine + N-Acetyl-D-glucosamine <=> Protein histidine + N-Acetyl-D-glucosamine 6-phosphate (R05199, EC 2.7.1.193). Catalysed by sugar PTS system EIIA component: K3U95_19520; N-acetylglucosamine PTS system EIICBA or EIICB component: K3U95_19525.
* D-Glucosaminide => D-Glucosamine. D-Glucosamine + D-Glucosaminide <=> D-Glucosaminide + H2O (R01966, EC 3.2.1.165). Catalysed by exo-1,4-beta-D-glucosaminidase: K3U95_13525.
* Chitobiose => N-Acetyl-D-glucosamine. Chitobiose + H2O <=> 2 N-Acetyl-D-glucosamine (R00022, EC 3.2.1.52). Catalysed by beta-N-acetylhexosaminidase: K3U95_01510.
* N-Acetylmuramate => N-Acetylmuramic acid 6-phosphate. N-Acetylmuramate + Protein N(pi)-phospho-L-histidine <=> N-Acetylmuramic acid 6-phosphate + Protein histidine (R08559, EC 2.7.1.192). Catalysed by sugar PTS system EIIA component: K3U95_19520.
* alpha-D-Glucose 6-phosphate <=> beta-D-Fructose 6-phosphate (R02740, EC 5.3.1.9). Catalysed by glucose-6-phosphate isomerase: pgi (K3U95_23205).
* alpha-D-Glucose 6-phosphate <=> D-Fructose 6-phosphate (R13199, EC 5.3.1.9). Catalysed by glucose-6-phosphate isomerase: pgi.
* D-Glucose 1-phosphate <=> ADP-glucose. ATP + D-Glucose 1-phosphate <=> Diphosphate + ADP-glucose (R00948, EC 2.7.7.27). Catalysed by glucose-1-phosphate adenylyltransferase: glgC (K3U95_21180).
* D-Glucose 1-phosphate <=> CDP-glucose. CTP + D-Glucose 1-phosphate <=> Diphosphate + CDP-glucose (R00956, EC 2.7.7.33). Catalysed by glucose-1-phosphate cytidylyltransferase: K3U95_04650.
* UDP-L-arabinose <=> UDP-L-arabinofuranose (R09009, EC 5.4.99.9). Catalysed by UDP-galactopyranose mutase: glf.
* D-Fructose => D-Fructose 6-phosphate. ATP + D-Fructose <=> ADP + D-Fructose 6-phosphate (R00760, EC 2.7.1.4). Catalysed by fructokinase: K3U95_23355.
* D-Glucose => alpha-D-Glucose 6-phosphate. Protein N(pi)-phospho-L-histidine + D-Glucose <=> Protein histidine + alpha-D-Glucose 6-phosphate (R02738, EC 2.7.1.199). Catalysed by sugar PTS system EIIA component: K3U95_19520.

The pathway described above: Amino sugar and nucleotide sugar metabolism - Mycolicibacterium senegalense
KEGG pathway msen00520
Class: Metabolism > Glycan biosynthesis and metabolism

Modules complete in this genome:
* UDP-GlcNAc biosynthesis, prokaryotes, Fru-6P => UDP-GlcNAc (M00909)
* UDP-MurNAc biosynthesis, Fru-6P => UDP-MurNAc (M00995)
* UDP-Galf biosynthesis, UDP-Glc => UDP-Galf (M01004)
* GDP-Man biosynthesis, Fru-6P => GDP-Man (M01000)
